Organism: Desulfuromonas thiophila. Proteins placed by automatic annotation (unreviewed entries).

Sub-pathway: spermidine from putrescine
Step 1 of 1: spermidine synthase (EC 2.5.1.16). Genes: speE (SAMN05661003_10335, A0A1G6ZLC9)
  S-adenosyl 3-(methylsulfanyl)propylamine + putrescine = S-methyl-5'-thioadenosine + spermidine + H(+) [RHEA:12721]

Pathway: spermidine biosynthesis (amine and polyamine biosynthesis) in Desulfuromonas thiophila.
